Organism: Cohnella candida. Proteins placed by automatic annotation (unreviewed entries).

Sub-pathway: glycerone phosphate from L-rhamnose
Step 1 of 3: L-rhamnose isomerase (EC 5.3.1.14). Genes: rhaA (EAV92_10610, A0A3G3K5A0)
  L-rhamnopyranose = L-rhamnulose [RHEA:23160]

Pathway: L-rhamnose degradation (carbohydrate degradation) in Cohnella candida.
